Amino Acid Metabolism in Granulicella rosea DSM 18704
Subsystem of EMBL GEMs Granulicella rosea DSM 18704, a genome-scale metabolic model of Granulicella rosea DSM 18704. It holds 4 reactions and 4 genes.
The model file names no subsystems; reactions are grouped by the subsystem or pathway that their identifiers have in BiGG, VMH, KEGG or MetaCyc, so a group may be only a fragment of its pathway.

1. L-alanine dehydrogenase, EC 1.4.1.1
   L-Alanine + H2O + NAD+ → H+ + NADH + Ammonium + Pyruvate  (cytosol)
   Genes: WP_089409429.1

2. Pyridoxal-5-phosphate synthase
   Glyceraldehyde 3-phosphate + L-Glutamine + Alpha-D-Ribose 5-phosphate → L-Glutamate + H+ + 3 H2O + Phosphate + Pyridoxal 5'-phosphate  (cytosol)
   Genes: WP_089407737.1 and WP_089407739.1

3. Ornithine transacetylase, EC 2.3.1.35
   N2-Acetyl-L-ornithine + L-Glutamate ⇌ N-Acetyl-L-glutamate + Ornithine  (cytosol)
   Genes: WP_089407844.1

4. Phosphoserine:homoserine phosphotransferase
   L-Homoserine + O-Phospho-L-serine → O-Phospho-L-homoserine + L-Serine  (cytosol)

Genes: WP_089409429.1, WP_089407844.1, WP_089407737.1, WP_089407739.1